Protein homeostasis > ubiquitin-proteasome system > ubiquitin-fold protein conjugation > SUMO conjugation (sumoylation) > SUMO E3 ligase activities
Oryza sativa Kitaake, MapMan bin assignment (PLAZA 5.0)

Identifier: 19.2.2.2.4
Parent bin: Protein homeostasis > ubiquitin-proteasome system > ubiquitin-fold protein conjugation > SUMO conjugation (sumoylation)
Child terms with annotated genes: Protein homeostasis > ubiquitin-proteasome system > ubiquitin-fold protein conjugation > SUMO conjugation (sumoylation) > SUMO E3 ligase activities > E3 ligase (SIZ1) (2); Protein homeostasis > ubiquitin-proteasome system > ubiquitin-fold protein conjugation > SUMO conjugation (sumoylation) > SUMO E3 ligase activities > E3 ligase (HPY2/NSE2) (1)

Protein homeostasis > ubiquitin-proteasome system > ubiquitin-fold protein conjugation > SUMO conjugation (sumoylation) > SUMO E3 ligase activities > E3 ligase (SIZ1) (2):
- OsKitaake03g317000
- OsKitaake05g019000

Protein homeostasis > ubiquitin-proteasome system > ubiquitin-fold protein conjugation > SUMO conjugation (sumoylation) > SUMO E3 ligase activities > E3 ligase (HPY2/NSE2) (1):
- OsKitaake05g263200
